# Riboflavin metabolism - Corynebacterium flavescens
KEGG pathway cfc00740
Organism: Corynebacterium flavescens (Prokaryotes > Bacteria > Actinomycetota > Corynebacterium)
Projected from a reference pathway through KEGG orthologs, so not all of it need apply to this organism.
Class: Metabolism > Metabolism of cofactors and vitamins

Riboflavin biosynthesis, plants and bacteria, GTP => riboflavin/FMN/FAD (module M00125, partly present)
1) GTP => 2,5-Diamino-6-(5-phospho-D-ribosylamino)pyrimidin-4(3H)-one. GTP + 4 H2O <=> Formate + 2,5-Diamino-6-(5-phospho-D-ribosylamino)pyrimidin-4(3H)-one + 2 Orthophosphate (R00425, EC 3.5.4.25). Catalysed by 3,4-dihydroxy 2-butanone 4-phosphate synthase / GTP cyclohydrolase II: CFLV_06685.
2) 2,5-Diamino-6-(5-phospho-D-ribosylamino)pyrimidin-4(3H)-one => 5-Amino-6-(5'-phosphoribosylamino)uracil. 2,5-Diamino-6-(5-phospho-D-ribosylamino)pyrimidin-4(3H)-one + H2O <=> 5-Amino-6-(5'-phosphoribosylamino)uracil + Ammonia (R03459, EC 3.5.4.26). Catalysed by diaminohydroxyphosphoribosylaminopyrimidine deaminase / 5-amino-6-(5-phosphoribosylamino)uracil reductase: CFLV_06695.
3) 5-Amino-6-(5'-phosphoribosylamino)uracil => 5-Amino-6-(5'-phospho-D-ribitylamino)uracil. 5-Amino-6-(5'-phospho-D-ribitylamino)uracil + NADP+ <=> 5-Amino-6-(5'-phosphoribosylamino)uracil + NADPH + H+ (R03458, EC 1.1.1.193). Catalysed by diaminohydroxyphosphoribosylaminopyrimidine deaminase / 5-amino-6-(5-phosphoribosylamino)uracil reductase: CFLV_06695.
4) 5-Amino-6-(5'-phospho-D-ribitylamino)uracil => 5-Amino-6-(1-D-ribitylamino)uracil. Reaction R07280. No gene is listed for this step.
5) New starting compound: D-Ribulose 5-phosphate => L-3,4-Dihydroxybutan-2-one 4-phosphate. D-Ribulose 5-phosphate <=> L-3,4-Dihydroxybutan-2-one 4-phosphate + Formate (R07281, EC 4.1.99.12). Catalysed by 3,4-dihydroxy 2-butanone 4-phosphate synthase / GTP cyclohydrolase II: CFLV_06685.
6) 5-Amino-6-(1-D-ribitylamino)uracil + L-3,4-Dihydroxybutan-2-one 4-phosphate => 6,7-Dimethyl-8-(D-ribityl)lumazine. 5-Amino-6-(1-D-ribitylamino)uracil + L-3,4-Dihydroxybutan-2-one 4-phosphate <=> 6,7-Dimethyl-8-(D-ribityl)lumazine + 2 H2O + Orthophosphate (R04457, EC 2.5.1.78). Catalysed by 6,7-dimethyl-8-ribityllumazine synthase: CFLV_06680.
7) 6,7-Dimethyl-8-(D-ribityl)lumazine => Riboflavin. 2 6,7-Dimethyl-8-(D-ribityl)lumazine <=> Riboflavin + 5-Amino-6-(1-D-ribitylamino)uracil (R00066, EC 2.5.1.9). Catalysed by riboflavin synthase: CFLV_06690.
8) Riboflavin => FMN. ATP + Riboflavin <=> ADP + FMN (R00549, EC 2.7.1.26). Catalysed by riboflavin kinase / FMN adenylyltransferase: CFLV_07530.
9) FMN => FAD. ATP + FMN <=> Diphosphate + FAD (R00161, EC 2.7.7.2). Catalysed by riboflavin kinase / FMN adenylyltransferase: CFLV_07530.

Further reactions
FMN => Reduced FMN. Reduced FMN + NADP+ <=> FMN + NADPH + H+ (R05706, EC 1.5.1.38). Catalysed by FMN reductase: CFLV_06880.
Prenol => Dimethylallyl phosphate. Prenol + ATP <=> Dimethylallyl phosphate + ADP (R12897, EC 2.7.1.-). Catalysed by hydroxyethylthiazole kinase: CFLV_06230.

Compounds on the reference map, across all species
FAD; GTP; FMN; D-Ribulose 5-phosphate; Dimethylallyl diphosphate; Riboflavin; Ribitol; Reduced riboflavin; 5-Amino-6-(5'-phosphoribosylamino)uracil; 2,5-Diamino-6-(5-phospho-D-ribosylamino)pyrimidin-4(3H)-one; FADH2; Prenol; Lumichrome; Reduced FMN; Dimethylbenzimidazole; 6,7-Dimethyl-8-(D-ribityl)lumazine; 5-Amino-6-(5'-phospho-D-ribitylamino)uracil; 5-Amino-6-(1-D-ribitylamino)uracil; 7-Hydroxy-6-methyl-8-ribityllumazine; L-3,4-Dihydroxybutan-2-one 4-phosphate; 2-Amino-5-formylamino-6-(5-phospho-D-ribosylamino)pyrimidin-4(3H)-one; 2,5-Diamino-6-(5-phospho-D-ribitylamino)pyrimidin-4(3H)-one; Dimethylallyl phosphate; Prenylated FMNH2

Related pathways
Pentose phosphate pathway; Pentose and glucuronate interconversions; Purine metabolism; Porphyrin metabolism; Terpenoid backbone biosynthesis
